trans-zeatin biosynthesis

Organism: Dioscorea rotundata
Source: DrotundataCyc enzyme list, placed on PMN pathways by enzyme name (computationally predicted pathway/genome database)

Identifier: PWY-2681
Synonyms: trans-cytokinin biosynthesis; AMP-dependent cytokinin biosynthesis
Pathway class: Cytokinin Biosynthesis
Evidence in the reference record: computational

Summary (from the reference record of this pathway):
General Background Cytokinins play important physiological roles in plants, from promotion of cell division, to release of lateral buds from apical dominance or delay of senescence. Although their biological activity, signal transduction and metabolism have long been studied, much remains to be uncovered of their genetics and biosynthesis [PMID 11337393]. The natural cytokinins are adenine derivatives and can be classified by the configuration of their N6-side chain as either isoprenoid or aromatic cytokinins. The most prevalent cytokinins by far are those with an unsaturated isoprenoid side chain, and in particular those with a trans-hydroxylated N6-side chain, such as trans-zeatin and its derivatives. In terms of biological activity, it would seem that, at least in the plant Arabidopsis thaliana, two cytokinin species: trans-zeatin (tZ) and N6-dimethylallyladenine (iP), are considered to be active forms. By contrast, cis-zeatin (cZ) exhibits only low or no activity in this plant. It has been suggested that cis-zeatin might contribute to the synthesis of trans-zeatin through interconversion by a zeatin cis-trans-isomerase [PMID 12231873]. The biosynthesis of cis-zeatin is described in cis-zeatin biosynthesis. Multiple routes have been proposed for the biosynthesis of trans-zeatin. One pathway is described here. A second, tRNA pathway has been proposed based on the discovery that some tRNA molecules contain an isopentenyl adenosine (iPA) residue at the site adjacent to the anticodon [PMID 402938]. The modification is catalyzed by an enzyme that has been identified in various organisms including Escherichia coli [PMID 4346747], Saccharomyces cerevisiae [PMID 4311031], Lactobacillus acidophilus [PMID 809333], Homo sapiens [PMID 11111046] and Zea mays [PMID 342386]. About This Pathway The pathway thought to produce the majority of de novo cytokinins utilizes dimethylallyl diphosphate and AMP, ADP or ATP as substrates, and proceeds via the intermediate N6-(Δ2-isopentenyl)-adenosine 5'-monophosphate. The isopentenyl group of dimethylallyl diphosphate is transferred to the N6 of AMP, ADP or ATP, resulting in the production of N6-(Δ2-isopentenyl)-adenosine 5'-monophosphate, N6-(Δ2-isopentenyl)-adenosine 5'-diphosphate and N6-(Δ2-isopentenyl)-adenosine 5'-triphosphate, respectively. These reactions are catalyzed by a single enzyme, adenylate isopentenyltransferase. In Arabidopsis thaliana seven IPT genes have been identified [PMID 11313355, 11479373, 12734720]. It has been shown that an enzyme encoded by the LOG gene removes the phosphoribosyl group from N6-(Δ2-isopentenyl)-adenosine 5'-monophosphate, producing N6-dimethylallyladenine, which can be converted to the active trans-zeatin by a single hydroxylation reaction [PMID 17287810]. In addition, another hydroxylase in known to act on N6-(Δ2-isopentenyl)-adenosine 5'-monophosphate, N6-(Δ2-isopentenyl)-adenosine 5'-diphosphate and N6-(Δ2-isopentenyl)-adenosine 5'-triphosphate, converting them to trans-zeatin ribosides [PMID 15280363]. Following the removal of the phosphate groups from the di- and tri-phosphate forms, the product, trans-zeatin riboside monophosphate, is converted to the active form by the LOG-encoded phosphoribohydrolase [PMID 17287810]. Two possible sources exist for the prenyl group: the mevalonate pathway (MVA) and the methylerythritol phosphate pathway (MEP). In Arabidopsis thaliana, the plastidic MEP pathway is at the origin of the trans-zeatin species, whereas the cis-zeatin derivatives use the cytosolic MVA pathway [PMID 14726522].

Reactions in order:
1. H+ + prenyl diphosphate + ATP => N6-(Δ2-isopentenyl)-adenosine 5'-triphosphate + diphosphate (EC 2.5.1.112; RXN-4303)
   enzyme: dimethylallyl-diphosphate:ATP dimethylallyltransferase, encoded by DRNTG_09151, DRNTG_11370, DRNTG_26158, DRNTG_21195
2. N6-(Δ2-isopentenyl)-adenosine 5'-triphosphate + dioxygen + a reduced [NADPH-hemoprotein reductase] => trans-zeatin riboside triphosphate + an oxidized [NADPH-hemoprotein reductase] + H2O (EC 1.14.14; RXN-4304)
   enzyme: isopentenyladenosine-5'-triphosphate-hydroxylase, encoded by DRNTG_03566, DRNTG_06772, DRNTG_07050
3. trans-zeatin riboside triphosphate + H2O => 2 H+ + trans-zeatin riboside diphosphate + phosphate (RXN-4310)
   no enzyme is linked to this step in the database
4. prenyl diphosphate + ADP => N6-(Δ2-isopentenyl)-adenosine 5'-diphosphate + diphosphate (EC 2.5.1.112; RXN-4305)
   enzyme: dimethylallyl-diphosphate:ADP dimethylallyltransferase, encoded by DRNTG_09151, DRNTG_11370, DRNTG_26158, DRNTG_21195
5. N6-(Δ2-isopentenyl)-adenosine 5'-diphosphate + dioxygen + a reduced [NADPH-hemoprotein reductase] => trans-zeatin riboside diphosphate + an oxidized [NADPH-hemoprotein reductase] + H2O (EC 1.14.14; RXN-4306)
   enzyme: isopentenyladenosine-5'-diphosphate-hydroxylase, encoded by DRNTG_03566, DRNTG_06772, DRNTG_07050
6. trans-zeatin riboside diphosphate + H2O => H+ + trans-zeatin riboside monophosphate + phosphate (RXN-4312)
   no enzyme is linked to this step in the database
   follows step 3
7. prenyl diphosphate + AMP => N6-(Δ2-isopentenyl)-adenosine 5'-monophosphate + diphosphate (EC 2.5.1.27; RXN-4307)
   enzyme: dimethylallyl-diphosphate:AMP dimethylallyltransferase, encoded by DRNTG_09150, DRNTG_09151, DRNTG_11370, DRNTG_26158, DRNTG_21195
8. N6-(Δ2-isopentenyl)-adenosine 5'-monophosphate + dioxygen + a reduced [NADPH-hemoprotein reductase] => trans-zeatin riboside monophosphate + an oxidized [NADPH-hemoprotein reductase] + H2O (EC 1.14.14; RXN-4308)
   enzyme: N6-(dimethylallyl)adenosine 5'-phosphate-hydroxylase, encoded by DRNTG_03566, DRNTG_06772, DRNTG_07050
9. trans-zeatin riboside monophosphate + H2O => trans-zeatin + D-ribofuranose 5-phosphate (RXN-4314)
   enzyme: trans-zeatin riboside monophosphate phosphoribohydrolase, encoded by DRNTG_08792, DRNTG_31810, DRNTG_31940, DRNTG_09077, DRNTG_18473, DRNTG_32281, DRNTG_32365, DRNTG_32578, DRNTG_32888, DRNTG_10720, DRNTG_34380, DRNTG_34937, DRNTG_34963, DRNTG_19268, DRNTG_13253, DRNTG_00108, DRNTG_13395, DRNTG_13749, DRNTG_19494, DRNTG_00212, DRNTG_14181, DRNTG_15165, DRNTG_00706, DRNTG_24642, DRNTG_16398, DRNTG_24726, DRNTG_16945, DRNTG_17438, DRNTG_17789, DRNTG_17986, DRNTG_01868, DRNTG_18160, DRNTG_25361, DRNTG_20544, DRNTG_25784, DRNTG_21112, DRNTG_21262, DRNTG_04053, DRNTG_04711, DRNTG_29203, DRNTG_05263, DRNTG_21833, DRNTG_27780, DRNTG_06668, DRNTG_21887, DRNTG_21899, DRNTG_27897, DRNTG_27898, DRNTG_28030, DRNTG_28159, DRNTG_22055, DRNTG_28453, DRNTG_28513, DRNTG_30440, DRNTG_07621, DRNTG_06372, DRNTG_22438, DRNTG_22567, DRNTG_08397
   follows step 6
10. N6-(Δ2-isopentenyl)-adenosine 5'-monophosphate + H2O => D-ribofuranose 5-phosphate + N6-dimethylallyladenine (EC 3.2.2; RXN-4313)
   no enzyme is linked to this step in the database
   follows step 7
11. N6-dimethylallyladenine + H2O + an oxidized electron carrier => trans-zeatin + a reduced two electron carrier (RXN-4317)
   no enzyme is linked to this step in the database

Genes (67): DRNTG_09151, DRNTG_11370, DRNTG_26158, DRNTG_21195, DRNTG_03566, DRNTG_06772, DRNTG_07050, DRNTG_09150, DRNTG_08792, DRNTG_31810, DRNTG_31940, DRNTG_09077, DRNTG_18473, DRNTG_32281, DRNTG_32365, DRNTG_32578, DRNTG_32888, DRNTG_10720, DRNTG_34380, DRNTG_34937, DRNTG_34963, DRNTG_19268, DRNTG_13253, DRNTG_00108, DRNTG_13395, DRNTG_13749, DRNTG_19494, DRNTG_00212, DRNTG_14181, DRNTG_15165, DRNTG_00706, DRNTG_24642, DRNTG_16398, DRNTG_24726, DRNTG_16945, DRNTG_17438, DRNTG_17789, DRNTG_17986, DRNTG_01868, DRNTG_18160, DRNTG_25361, DRNTG_20544, DRNTG_25784, DRNTG_21112, DRNTG_21262, DRNTG_04053, DRNTG_04711, DRNTG_29203, DRNTG_05263, DRNTG_21833, DRNTG_27780, DRNTG_06668, DRNTG_21887, DRNTG_21899, DRNTG_27897, DRNTG_27898, DRNTG_28030, DRNTG_28159, DRNTG_22055, DRNTG_28453, DRNTG_28513, DRNTG_30440, DRNTG_07621, DRNTG_06372, DRNTG_22438, DRNTG_22567, DRNTG_08397
